Proto-oncogene vav (Vav1, UniProt Q8BTV7)

Organism: Mus musculus

Regulation:
Tyrosine-protein kinase ZAP-70 activates (+) Proto-oncogene vav
Tyrosine-protein kinase Fyn without Mg activates (+) Proto-oncogene vav
phosphoinositide (PIK) Complex activates (+) Proto-oncogene vav
Proto-oncogene vav activates (+) Activated Ras-related C3 botulinum toxin substrate 1

Function:
Couples tyrosine kinase signals with the activation of the Rho/Rac GTPases, thus leading to cell differentiation and/or proliferation.